UMP biosynthesis via de novo pathway in Marinicauda pacifica

Class: Pyrimidine metabolism. Proteins placed by automatic annotation (unreviewed entries).

Sub-pathway: (S)-dihydroorotate from bicarbonate
Step 1 of 3: carbamoyl-phosphate synthase (glutamine-hydrolyzing) (EC 6.3.5.5); glutaminase (EC 3.5.1.2). Genes: carA (E5162_06945, A0A4S2HA61)
  hydrogencarbonate + L-glutamine + 2 ATP + H2O = carbamoyl phosphate + L-glutamate + 2 ADP + phosphate + 2 H(+) [RHEA:18633]
  L-glutamine + H2O = L-glutamate + NH4(+) [RHEA:15889]
Step 1 of 3: carbamoyl-phosphate synthase (glutamine-hydrolyzing) (EC 6.3.5.5); carbamoyl-phosphate synthase (ammonia) (EC 6.3.4.16). Genes: carB (E5162_06970, A0A4V3RZ50)
  hydrogencarbonate + L-glutamine + 2 ATP + H2O = carbamoyl phosphate + L-glutamate + 2 ADP + phosphate + 2 H(+) [RHEA:18633]
  hydrogencarbonate + NH4(+) + 2 ATP = carbamoyl phosphate + 2 ADP + phosphate + 2 H(+) [RHEA:18029]
Step 2 of 3: aspartate carbamoyltransferase (EC 2.1.3.2). Genes: pyrB (E5162_13320, A0A4V3RYV0)
  carbamoyl phosphate + L-aspartate = N-carbamoyl-L-aspartate + phosphate + H(+) [RHEA:20013]

Sub-pathway: orotate from (S)-dihydroorotate (quinone route)
Step 1 of 1: dihydroorotate dehydrogenase (quinone) (EC 1.3.5.2). Genes: E5162_02050 (A0A4S2HDG2)
  (S)-dihydroorotate + a quinone = orotate + a quinol [RHEA:30187]

Sub-pathway: UMP from orotate
Step 1 of 2: orotate phosphoribosyltransferase (EC 2.4.2.10). Genes: pyrE (E5162_04860, A0A4S2HEZ6)
  orotidine 5'-phosphate + diphosphate = orotate + 5-phospho-alpha-D-ribose 1-diphosphate [RHEA:10380]
Step 2 of 2: orotidine-5'-phosphate decarboxylase (EC 4.1.1.23). Genes: pyrF (E5162_09775, A0A4S2HC37)
  orotidine 5'-phosphate + H(+) = UMP + CO2 [RHEA:11596]
